A KEGG organism pathway
Organism: Sodalis ligni (Prokaryotes > Bacteria > Enterobacteria > Sodalis)
The steps and any description are KEGG's general ones. This genome's genes are matched to them by orthology.

[Reactions]
  1D-myo-Inositol 3-phosphate => myo-Inositol. 1D-myo-Inositol 3-phosphate + H2O <=> myo-Inositol + Orthophosphate (R01187, EC 3.1.3.25). Catalysed by myo-inositol-1(or 4)-monophosphatase: suhB (GTU79_20820), GTU79_26165.
  Inositol 1-phosphate => myo-Inositol. Inositol 1-phosphate + H2O <=> myo-Inositol + Orthophosphate (R01185, EC 3.1.3.25). Catalysed by myo-inositol-1(or 4)-monophosphatase: suhB, GTU79_26165.
  2,4,6/3,5-Pentahydroxycyclohexanone <=> 3D-3,5/4-Trihydroxycyclohexane-1,2-dione. 2,4,6/3,5-Pentahydroxycyclohexanone <=> 3D-3,5/4-Trihydroxycyclohexane-1,2-dione + H2O (R02782, EC 4.2.1.44). Catalysed by inosose dehydratase: iolE (GTU79_17505).
  Glycerone phosphate => D-Glyceraldehyde 3-phosphate. D-Glyceraldehyde 3-phosphate <=> Glycerone phosphate (R01015, EC 5.3.1.1). Catalysed by triosephosphate isomerase (TIM): tpiA (GTU79_28670).
  myo-Inositol 4-phosphate => myo-Inositol. myo-Inositol 4-phosphate + H2O <=> myo-Inositol + Orthophosphate (R01186, EC 3.1.3.25). Catalysed by myo-inositol-1(or 4)-monophosphatase: suhB, GTU79_26165.

This pathway is Inositol phosphate metabolism - Sodalis ligni.
KEGG pathway slig00562
Class: Metabolism > Carbohydrate metabolism
